16bestgem Scytosiphon promiscuus MALE: L-cysteine biosynthesis VI (reverse transsulfuration)
Organism: Scytosiphon promiscuus
3 reactions and 9 genes.

1. S-Adenosyl-L-homocysteine homocysteinylribohydrolase
   S-adenosyl-L-homocysteine + H2O => S-ribosyl-L-homocysteine + adenine  (cytosol)
   Genes: S_promiscuus_M_contig26_7648_1

2. cystathionine gamma-lyase
   L-cystathionine + H2O => L-cysteine + 2-oxobutanoate + ammonium  (cytosol)
   Genes: (S_promiscuus_M_contig32_10296_1) or (S_promiscuus_M_contig49_14167_1) or (S_promiscuus_M_contig19_4346_1) or (S_promiscuus_M_contig5_14737_1)

3. serine O-acetyltransferase
   L-serine + acetyl-CoA => O-acetyl-L-serine + CoA  (cytosol)
   Genes: (S_promiscuus_M_contig55_15601_1) or (S_promiscuus_M_contig39_11940_1) or (S_promiscuus_M_contig36_11184_1) or (S_promiscuus_M_contig7_17305_1)